Organism: Rattus norvegicus (translated from human by orthology)

Regulation collected from pathway and interaction resources:
1. Signalling regulators without a cited paper, each inhibits [this gene product]: A6JR44, A6K6R2, Csnk2a1, Gsk3b, Mapk8, Nefh, Nefl, Snca, Spata2 [KEGG]
2. Binding partners, no direction known: A0A0G2K2B8 [HINT, HPRD, Lit-BM-17; PMID 11969417, 33961781, 17979178]; A0A8I5ZSP3 [HINT, IntAct; PMID 33961781, 35271311, 36931259]; Kif5b [HINT, HPRD; PMID 26496610, 33961781, 35271311, 10491391]; Tsnax [HINT, HuRI, IntAct; PMID 33961781, 25416956, 32296183]; Ywhag [HINT, HPRD, IntAct, SPIKE; PMID 33961781, 36931259, 15324660, 17353931]; Ywhaz [HINT, IntAct, SPIKE; PMID 15161933, 33961781, 35271311]

Target: Klc3
Identifier: Q68G30
Protein name: Kinesin light chain 3